Organism: Streptomyces variegatus. Proteins placed by automatic annotation (unreviewed entries).

Member: thymidylate synthase (FAD) (EC 2.1.1.148). Genes: thyX (UK15_20575, A0A0M2GPK3)
  dUMP + (6R)-5,10-methylene-5,6,7,8-tetrahydrofolate + NADPH + H(+) = dTMP + (6S)-5,6,7,8-tetrahydrofolate + NADP(+) [RHEA:29043]

Pathway: dTTP biosynthesis (pyrimidine metabolism) in Streptomyces variegatus.
